MapMan bin: Cellular respiration > pyruvate oxidation > mitochondrial pyruvate dehydrogenase complex > component E1 heterodimer
Species: Eucalyptus grandis
Database: MapMan bin assignment (PLAZA 5.0)
Identifier: 2.2.1.1
Parent bin: Cellular respiration > pyruvate oxidation > mitochondrial pyruvate dehydrogenase complex
Child terms with annotated genes: Cellular respiration > pyruvate oxidation > mitochondrial pyruvate dehydrogenase complex > component E1 heterodimer > subunit alpha (1); Cellular respiration > pyruvate oxidation > mitochondrial pyruvate dehydrogenase complex > component E1 heterodimer > subunit beta (2)

Cellular respiration > pyruvate oxidation > mitochondrial pyruvate dehydrogenase complex > component E1 heterodimer > subunit alpha (1):
- LOC104433572 (pyruvate dehydrogenase E1 component subunit alpha-1, mitochondrial)

Cellular respiration > pyruvate oxidation > mitochondrial pyruvate dehydrogenase complex > component E1 heterodimer > subunit beta (2):
- Eucgr.H03385
- LOC104449441 (pyruvate dehydrogenase E1 component subunit beta-1, mitochondrial)
